Pathway: MAPK signaling pathway - fly - Bombus huntii (Hunt bumble bee)
KEGG pathway bhun04013
Organism: Bombus huntii (Hunt bumble bee) (Eukaryotes > Animals > Insects > Hymenoptera)
Projected from a reference pathway through KEGG orthologs, so not all of it need apply to this organism.
Class: Environmental Information Processing > Signal transduction

The mitogen-activated protein kinase (MAPK) signaling cascades that are highly conserved from yeast to mammals use protein phosphorylation to convey signals intracellularly, and play a crucial role in mitosis, apoptosis, motility and metabolism. In fruit fly, three major classes of MAPK pathways have been distinguished with little or no redundancy, including extracellular signal-regulated kinase (ERK) / Rolled, c-Jun N-terminal kinase (JNK) / Bsk, and p38 kinase. Signals from growth factors or mitogens are dominantly transduced by the ERK pathway, whereas the JNK and p38 pathways are activated mostly by environmental stresses. The MAPK signaling cascades are typically linked to regulation of gene expression, because transcription factors are often the targets of regulatory phosphorylation events.

Interactions and regulation (reference wiring, genes placed by orthology):
- vn activates Egfr.
- Egfr activates Shc and dos.
- Shc activates Sos.
- Sos activates Ras85D.
- Ras85D activates Raf.
- Raf binds 14-3-3zeta.
- Raf phosphorylates Dsor1.
- Dsor1 phosphorylates rl.
- rl inhibits cic, gro/126875370 [GRO]/126878350 [GRO] and aop by phosphorylation.
- rl phosphorylates pnt.
- pnt induces expression of 126871790 [PROX1].
- gro/126875370 [GRO]/126878350 [GRO] represses expression of tll and 126870566 [HKB].
- cic represses expression of tll and 126870566 [HKB].
- aop represses expression of 126871790 [PROX1] and 126872982 [LZ].
- 126872982 [LZ] induces expression of 126871790 [PROX1].
- 126878336 [KEK1] inhibits Egfr.
- vap inhibits Ras85D.
- boss inhibits sev.
- sev activates drk, dos and 126875400 [PTPN11].
- drk activates dos and Sos.
- 126875400 [PTPN11] activates drk and dos.
- sty inhibits drk.
- sty activates RasGAP1.
- RasGAP1 inhibits Ras85D.
- mts dephosphorylates ksr and Raf.
- ksr binds 14-3-3zeta.
- msk activates rl.
- emb inhibits aop.
- 126868568 [SIAH1] binds 126866888 [TBL1].
- 126868568 [SIAH1] activates eff.
- eff inhibits ttk by ubiquitination.
- ttk represses expression of 126872982 [LZ].
- Src42A phosphorylates Dok.
- Src64B phosphorylates Dok.
- Btk29A phosphorylates Dok.
- 126865130 [RREB1] inhibits the complex of Jra + kay.
- The complex of Jra + kay induces expression of 126875177 [BMP4], 126874432 [PFN] and 126871718 [DUSP10].
- 126871718 [DUSP10] inhibits bsk by dephosphorylation.
- bsk phosphorylates Jra.
- bsk inhibits aop by phosphorylation.
- aop represses expression of 126875177 [BMP4], 126874432 [PFN] and 126871718 [DUSP10].
- Jra binds kay.
- egr activates wgn.
- wgn activates 126867251 [TRAF6].
- 126867251 [TRAF6] binds 126871651 [MAP3K7].
- 126871651 [MAP3K7] phosphorylates 126865238 [MAP2K7] and Mkk4.
- Mkk4 phosphorylates bsk.
- 126865238 [MAP2K7] phosphorylates bsk.
- Mtl/Rac1/126867847 [RAC1] activates msn and 126863603 [MAP3K9].
- msn phosphorylates 126863603 [MAP3K9] and 126871651 [MAP3K7].
- msn binds 126867251 [TRAF6].
- 126863603 [MAP3K9] phosphorylates 126865238 [MAP2K7].
- 126872219 [PPM1B] inhibits 126863603 [MAP3K9] and 126871651 [MAP3K7] by dephosphorylation.
- Cka binds bsk, 126865238 [MAP2K7], Jra and kay.
- CYLD activates 126867251 [TRAF6].
- Tab2 binds 126867251 [TRAF6] and 126871651 [MAP3K7].
- Mekk1 phosphorylates lic.
- lic phosphorylates 126874053 [P38].
- 126874053 [P38] phosphorylates Atf-2 and Mef2.
- 126874053 [P38] indirectly induces expression of bi.
- Atf-2 induces expression of Duox.
- Mef2 induces expression of Sod2.
- Ask1 phosphorylates lic.
- 126871651 [MAP3K7] phosphorylates lic.
- 126863603 [MAP3K9] phosphorylates lic.
- 126875177 [BMP4] activates tkv.
- tkv acts indirectly on 126874053 [P38].

Genes:
- tsl (126875869): torso-like protein [K12377]
- fs(1)M3 (126869556): uncharacterized protein LOC126869556 [K20227]
- fs(1)N (126865839): uncharacterized protein LOC126865839 [K20228]
- aos (126873378): protein giant-lens isoform X1 [K02104]
- vn (126866546): uncharacterized protein LOC126866546 isoform X1 [K16690]
- Egfr (126876531): epidermal growth factor receptor isoform X1 [K04361; EC 2.7.10.1]
- 126878336: leucine-rich repeat-containing protein 24-like [K20230]
- boss (126870475): protein bride of sevenless isoform X1 [K04623]
- sev (126869186): proto-oncogene tyrosine-protein kinase ROS [K05088; EC 2.7.10.1]
- Shc (126863820): SHC-transforming protein 1 [K06279]
- drk (126872790): growth factor receptor-bound protein 2 [K04364]
- dos (126868197): GRB2-associated-binding protein 2 isoform X1 [K20231]
- 126875400: tyrosine-protein phosphatase corkscrew isoform X1 [K07293; EC 3.1.3.48]
- Sos (126871322): protein son of sevenless isoform X1 [K03099]
- sty (126871069): uncharacterized protein LOC126871069 [K17383]
- Ras85D (126868265): ras-like protein 1 [K07827]
- vap (126868231): ras GTPase-activating protein 1 isoform X1 [K04352]
- RasGAP1 (126866489): ras GTPase-activating protein 3 isoform X1 [K12380]
- Raf (126865237): raf homolog serine/threonine-protein kinase Raf [K04365; EC 2.7.11.1]
- 14-3-3zeta (126866719): 14-3-3 protein zeta isoform X1 [K16197]
- mts (126868099): serine/threonine-protein phosphatase 2A catalytic subunit alpha isoform [K04382; EC 3.1.3.16]
- ksr (126865088): kinase suppressor of Ras 2 [K18529; EC 2.7.11.1]
- Dsor1 (126864174): dual specificity mitogen-activated protein kinase kinase dSOR1 [K04368; EC 2.7.12.2]
- rl (126864653): mitogen-activated protein kinase 1 [K04371; EC 2.7.11.24]
- msk (126869644): importin-7 [K20223]
- cic (126868885): putative transcription factor capicua isoform X1 [K20225]
- tll (126867972): nuclear receptor subfamily 2 group E member 1-like [K08545]
- gro (126874448): protein groucho isoform X1 [K04497]
- 126875370: protein groucho-like [K04497]
- 126878350: protein groucho-like isoform X1 [K04497]
- 126870566: zinc finger protein 713-like [K12379]
- pnt (126866439): ETS-like protein pointed isoform X1 [K02678]
- aop (126875084): ets DNA-binding protein pokkuri [K03211]
- emb (126869167): exportin-1 [K14290]
- ttk (126864381): protein tramtrack, alpha isoform isoform X1 [K09237]
- 126868568: E3 ubiquitin-protein ligase SIAH1-like [K04506; EC 2.3.2.27]
- 126866888: F-box-like/WD repeat-containing protein TBL1XR1 [K04508]
- eff (126867409): ubiquitin-conjugating enzyme E2-17 kDa [K06689; EC 2.3.2.23]
- 126872982: protein lozenge-like [K20214]
- 126871790: homeobox protein prospero-like isoform X1 [K20211]
- egr (126863762): protein eiger isoform X1 [K16678]
- wgn (126875094): tumor necrosis factor receptor superfamily member wengen [K16679]
- Dok (126869921): docking protein 1 [K20234]
- Src42A (126867162): tyrosine-protein kinase Src42A isoform X1 [K08892; EC 2.7.10.2]
- Src64B (126867178): tyrosine-protein kinase Src64B isoform X1 [K05704; EC 2.7.10.2]
- Btk29A (126875397): tyrosine-protein kinase Btk29A isoform X1 [K07364; EC 2.7.10.2]
- msn (126866563): serine/threonine-protein kinase mig-15 isoform X1 [K08840; EC 2.7.11.1]
- 126867847: ras-like GTP-binding protein RhoL isoform X1 [K04392]
- Mtl (126867926): ras-related C3 botulinum toxin substrate 1 [K04392]
- Rac1 (126875103): ras-related protein Rac1 [K04392]
- 126867251: TNF receptor-associated factor 6-like [K03175; EC 2.3.2.27]
- CYLD (126864277): ubiquitin carboxyl-terminal hydrolase CYLD [K08601; EC 3.4.19.12]
- Tab2 (126873506): TGF-beta-activated kinase 1 and MAP3K7-binding protein 3 isoform X1 [K04404]
- 126863603: mitogen-activated protein kinase kinase kinase 10-like isoform X1 [K04417; EC 2.7.11.25]
- 126871651: mitogen-activated protein kinase kinase kinase 7-like [K04427; EC 2.7.11.25]
- 126872219: protein phosphatase 1B [K04461; EC 3.1.3.16]
- 126865238: dual specificity mitogen-activated protein kinase kinase hemipterous-like [K04431; EC 2.7.12.2]
- Mkk4 (126864089): dual specificity mitogen-activated protein kinase kinase 4 [K04430; EC 2.7.12.2]
- bsk (126864378): uncharacterized protein LOC126864378 isoform X1 [K04440; EC 2.7.11.24]
- Cka (126866402): striatin [K17608]
- Jra (126865780): transcription factor Jun [K04448]
- kay (126872146): transcription factor kayak isoform X1 [K09031]
- 126865130: ras-responsive element-binding protein 1 [K20210]
- 126875177: protein decapentaplegic-like [K04662]
- 126874432: profilin [K05759]
- 126871718: dual specificity protein phosphatase 10 isoform X1 [K20216; EC 3.1.3.16, 3.1.3.48]
- tkv (126873201): bone morphogenetic protein receptor type-1B isoform X1 [K13578; EC 2.7.11.30]
- Mekk1 (126866926): mitogen-activated protein kinase kinase kinase 4 [K04428; EC 2.7.11.25]
- Ask1 (126870275): mitogen-activated protein kinase kinase kinase 15 isoform X1 [K04426; EC 2.7.11.25]
- lic (126873256): dual specificity mitogen-activated protein kinase kinase 6 [K04432; EC 2.7.12.2]
- 126874053: mitogen-activated protein kinase p38b-like isoform X1 [K04441; EC 2.7.11.24]
- Atf-2 (126872450): cyclic AMP-dependent transcription factor ATF-2 isoform X1 [K04450]
- Duox (126865131): dual oxidase isoform X1 [K13411; EC 1.6.3.1, 1.11.1.-]
- bi (126873616): optomotor-blind protein isoform X1 [K10176]
- Mef2 (126874040): myocyte-specific enhancer factor 2 isoform X1 [K09260]
- Sod2 (126863828): superoxide dismutase [Mn], mitochondrial [K04564; EC 1.15.1.1]
